A KEGG organism pathway
Organism: Astyanax mexicanus (Mexican tetra) (Eukaryotes > Animals > Fishes > Characiformes)
Derived from the reference map by orthology, which does not show that the pathway is active here.

Interactions and regulation (reference wiring, genes placed by orthology):
* Key: -> activation, -| inhibition, => induced expression, =| repressed expression, --- binding, -+- dissociation, ..> indirect effect, -/- lost interaction, ... state change.
* Calcium cation --- guca1g group (guca1g, guca1c, guca1aa, guca1b, guca1d, 111197051 [GUCA1], 103045930 [GUCA1], 103025366 [GUCA1], 103025981 [GUCA1])
* guca1g group -| gucy2d group (gucy2d, gucy2f, gc2, 103026799 [GUCY2F])
* gucy2d group -> 3',5'-Cyclic GMP
* rcvrnb group (rcvrnb, rcvrn2, rcvrna, rcvrn3) -| grk7b group (grk7b, grk1b, grk7a, grk1a, 125785707 [GRK1_7], 125785795 [GRK1_7])
* rcvrnb group --- Calcium cation
* Calcium cation --- calm1a group (calm1a, calm3b, calml4a, calm3a, calml4b, calm1b, calm2a, calm2b, 103025738 [CALM])
* calm1a group -| cnga1a/cnga1b/103043601 [CNGB1]
* 3',5'-Cyclic GMP --- cnga1a/cnga1b/103043601 [CNGB1]
* rcvrnb group -+- Calcium cation
* grk7b group -| rho group (rho, rhol, 103041330 [RHO], 103027557 [RHO]) (phosphorylation)
* rho group -> gnat1 group (gnat1, gnb1a, gnb1b, gngt1)
* gnat1 group -> pde6a/pde6gb/103026630 [PDE6G]
* sagb -| rho group
* rgs9a -| gnat1 group
* Magnesium cation --- guca1g group
* guca1g group -> gucy2d group
* rho group --- 11-cis-Retinal
* Retinal --- rho group
* 3',5'-Cyclic GMP -+- cnga1a/cnga1b/103043601 [CNGB1]

Genes:
* 103041330: green-sensitive opsin-3 [K04250]
* rho (103040284): rhodopsin [K04250]
* 103027557: rhodopsin [K04250]
* rhol (103047117): rhodopsin, like [K04250]
* grk7b (103026853): rhodopsin kinase grk7-b [K00909; EC 2.7.11.14]
* grk1b (103038643): rhodopsin kinase GRK1b [K00909; EC 2.7.11.14]
* grk7a (103037579): rhodopsin kinase grk7a [K00909; EC 2.7.11.14]
* grk1a (103024262): rhodopsin kinase GRK1 [K00909; EC 2.7.11.14]
* 125785707: LOW QUALITY PROTEIN: rhodopsin kinase GRK1-like [K00909; EC 2.7.11.14]
* 125785795: LOW QUALITY PROTEIN: rhodopsin kinase GRK1-like [K00909; EC 2.7.11.14]
* rcvrnb (103046004): recoverin b isoform X1 [K13764]
* rcvrn2 (103033761): recoverin 2 [K13764]
* rcvrna (103032535): recoverin a [K13764]
* rcvrn3 (103028703): recoverin 3 [K13764]
* sagb (111192623): S-arrestin b isoform X1 [K19627]
* gnat1 (103037569): guanine nucleotide-binding protein G(t) subunit alpha-1 [K04631]
* gnb1a (103044197): guanine nucleotide-binding protein G(I)/G(S)/G(T) subunit beta-1 [K04536]
* gnb1b (103023031): guanine nucleotide binding protein (G protein), beta polypeptide 1b [K04536]
* gngt1 (103023645): guanine nucleotide-binding protein G(T) subunit gamma-T1 [K04548]
* rgs9a (103026135): regulator of G-protein signaling 9a [K13765]
* pde6a (103038023): rod cGMP-specific 3',5'-cyclic phosphodiesterase subunit alpha [K08718; EC 3.1.4.35]
* pde6gb (103030922): phosphodiesterase 6G, cGMP-specific, rod, gamma, paralog b [K13759]
* 103026630: retinal cone rhodopsin-sensitive cGMP 3',5'-cyclic phosphodiesterase subunit gamma [K13759]
* gucy2d (103038304): retinal guanylyl cyclase 1 [K12321; EC 4.6.1.2]
* gucy2f (103038783): retinal guanylyl cyclase 2 [K12322; EC 4.6.1.2]
* gc2 (103025043): retinal guanylyl cyclase 2 [K12322; EC 4.6.1.2]
* 103026799: retinal guanylyl cyclase 2 isoform X1 [K12322; EC 4.6.1.2]
* guca1g (111195752): guanylate cyclase activator 1g [K08328]
* 111197051: guanylyl cyclase-activating protein 2-like [K08328]
* 103045930: guanylyl cyclase-activating protein 2 [K08328]
* guca1c (103030821): guanylyl cyclase-activating protein 3 [K08328]
* 103025366: guanylyl cyclase-activating protein 2-like [K08328]
* guca1aa (103037631): guanylyl cyclase-activating protein 1 [K08328]
* guca1b (103035948): guanylyl cyclase-activating protein 2 [K08328]
* 103025981: guanylyl cyclase-activating protein 2 [K08328]
* guca1d (107197631): guanylate cyclase activator 1d [K08328]
* slc24a1 (103029806): sodium/potassium/calcium exchanger 1 isoform X2 [K13749]
* calm1a (111188412): calmodulin-1a [K02183]
* calm3b (103023587): calmodulin 3b (phosphorylase kinase, delta) [K02183]
* calml4a (103029589): calmodulin-like protein 4a [K02183]
* calm3a (103024819): calmodulin 3a (phosphorylase kinase, delta) [K02183]
* calml4b (103032770): calmodulin-like protein 4 [K02183]
* calm1b (103037741): calmodulin-1b [K02183]
* calm2a (103028596): calmodulin 2a (phosphorylase kinase, delta) [K02183]
* calm2b (103042400): calmodulin 2b, (phosphorylase kinase, delta) [K02183]
* 103025738: calglandulin [K02183]
* cnga1a (103042564): cyclic nucleotide gated channel subunit alpha 1a [K04948]
* cnga1b (103037786): cGMP-gated cation channel alpha-1 [K04948]
* 103043601: cyclic nucleotide-gated cation channel beta-1 [K04952]

Compounds on the reference map, across all species:
Calcium cation; GMP; Potassium cation; Magnesium cation; Retinal; 3',5'-Cyclic GMP; Sodium cation; 11-cis-Retinal

This pathway is Phototransduction - Astyanax mexicanus (Mexican tetra).
KEGG pathway amex04744
Class: Organismal Systems > Sensory system

Phototransduction is a biochemical process by which the photoreceptor cells generate electrical signals in response to captured photons. The vertebrate cascade starts with the absorption of photons by the photoreceptive pigments, the rhodopsins, which consist of a membrane embedded chromophore, 11-cis-retinal, and a G-protein-coupled receptor, opsin. The photon isomerizes 11-cis-retinal to all-trans-retinal which induces a structural change that activates the opsin. This triggers hydrolysis of cGMP by activating a transducinphosphodiesterase 6 (PDE6) cascade, which results in closure of the cGMP-gated cation channels (CNG) in the plasma membrane and membrane hyperpolarization. The hyperpolarization of the membrane potential of the photoreceptor cell modulates the release of neurotransmitters to downstream cells. Recovery from light involves the deactivation of the light- activated intermediates: photolyzed rhodopsin is phosphorylated by rhodopsin kinase (RK) and subsequently capped off by arrestin; GTP-binding transducin alpha subunit deactivates through a process that is stimulated by RGS9.

Related pathways:
* Retinol metabolism
